# Predicted complex PLA2G4B-SCG5
Organism: Homo sapiens
Complex Portal accession: CPX-15772

Components:
- SCG5 (Neuroendocrine protein 7B2, UniProt P05408)
- PLA2G4B (Cytosolic phospholipase A2 beta, UniProt P0C869)

hu.MAP: huMAP3_02168.1
Evidence: machine learning method evidence used in automatic assertion (ECO:0008004)